A KEGG organism pathway
Organism: Caldimicrobium thiodismutans (Prokaryotes > Bacteria > Thermodesulfobacteriota > Caldimicrobium)
Genes are placed on KEGG's reference pathway by orthology. The organism may not use every step.

Interactions and regulation (reference wiring, genes placed by orthology)
THC_0416 [cheA]/THC_0557 [cheA] activates THC_0359 [cheY] group (THC_0359 [cheY], THC_0364 [cheY], THC_0414 [cheY], THC_0417 [cheY]) and THC_0365 [cheB]/THC_0420 [cheB] by phosphorylation.
THC_0365 [cheB]/THC_0420 [cheB] activates and inhibits THC_0870 [mcp] group (THC_0870 [mcp], THC_1587 [mcp], THC_0413 [mcp], THC_0422 [mcp], THC_0632 [mcp]) by demethylation.
THC_0870 [mcp] group activates the complex of THC_0555 [cheW]/THC_0421 [cheW] + THC_0416 [cheA]/THC_0557 [cheA].
THC_0359 [cheY] group acts indirectly on the complex of THC_0349 [fliN] + THC_0348 [fliM] + THC_0197 [fliG].
The complex of THC_0349 [fliN] + THC_0348 [fliM] + THC_0197 [fliG] acts indirectly on the complex of THC_0309 [motA] + THC_0308 [motB].
THC_0366 [cheR]/THC_0418 [cheR] activates and inhibits THC_0870 [mcp] group by methylation.
THC_1622 [cheX] inhibits THC_0359 [cheY] group by dephosphorylation.
THC_0349 [fliN] inhibits THC_0359 [cheY] group by dephosphorylation.

Genes
THC_0870: hypothetical protein [K03406]
THC_1587: methyl-accepting chemotaxis protein [K03406]
THC_0413: hypothetical protein [K03406]
THC_0422: chemotaxis protein [K03406]
THC_0632: hypothetical protein [K03406]
THC_0416: chemotaxis protein CheA [K03407; EC 2.7.13.3]
THC_0557: ATPase [K03407; EC 2.7.13.3]
THC_0555: hypothetical protein [K03408]
THC_0421: chemotaxis protein CheW [K03408]
THC_0359: chemotaxis protein CheY [K03413]
THC_0364: histidine kinase [K03413]
THC_0414: chemotaxis protein CheY [K03413]
THC_0417: chemotaxis protein CheY [K03413]
THC_1622: chemotaxis protein CheX [K03409]
THC_0365: chemotaxis protein CheY [K03412; EC 3.1.1.61, 3.5.1.44]
THC_0420: chemotaxis protein CheY [K03412; EC 3.1.1.61, 3.5.1.44]
THC_0366: chemotaxis protein CheR [K00575; EC 2.1.1.80]
THC_0418: chemotaxis protein [K00575; EC 2.1.1.80]
THC_0197: flagellar motor switch protein FliG [K02410]
THC_0348: flagellar motor switch protein FliM [K02416]
THC_0349: flagellar motor switch protein FliN [K02417]
THC_0309: flagellar motor protein MotA [K02556]
THC_0308: hypothetical protein, partial [K02557]

Name of this pathway: Bacterial chemotaxis - Caldimicrobium thiodismutans
KEGG pathway cthi02030
Class: Cellular Processes > Cell motility

Chemotaxis is the process by which cells sense chemical gradients in their environment and then move towards more favorable conditions. In chemotaxis, events at the receptors control autophosphorylation of the CheA histidine kinase, and the phosphohistidine is the substrate for the response regulator CheY, which catalyzes the transfer of the phosphoryl group to a conserved aspartate. The resulting CheY-P can interact with the switch mechanism in the motor. This interaction causes a change in behavior, such as in direction or speed of rotation of flagella.
